MapMan bin: RNA processing > organelle machinery > RNA modification > C-to-U RNA editing > PPR-type RNA editing factor activities > RNA editing factor (MEF8-group)
Species: Cardamine hirsuta
Database: MapMan bin assignment (PLAZA 5.0)
Identifier: 16.11.3.3.4.6
Parent bin: RNA processing > organelle machinery > RNA modification > C-to-U RNA editing > PPR-type RNA editing factor activities

Genes assigned to this bin (2):
- CARHR115760
- CARHR240380
